Cell cycle organisation > cell cycle control > cyclin-dependent regulation > cyclin activities > cyclin (CYCH)
Prasinoderma coloniale, MapMan bin assignment (PLAZA 5.0)

Identifier: 13.1.1.1.5
Parent bin: Cell cycle organisation > cell cycle control > cyclin-dependent regulation > cyclin activities

Genes assigned to this bin (1):
- PRCOL_00002163
